Sulfur metabolism - Anaerocellum danielii
KEGG pathway cdan00920
Organism: Anaerocellum danielii (Prokaryotes > Bacteria > other Bacillota > Anaerocellum)
Projected from a reference pathway through KEGG orthologs, so not all of it need apply to this organism.
Class: Metabolism > Energy metabolism

Reactions
Sulfate <=> Adenylyl sulfate. ATP + Sulfate <=> Diphosphate + Adenylyl sulfate (R00529, EC 2.7.7.4). Catalysed by sulfate adenylyltransferase subunit 1: SOJ16_001144; sulfate adenylyltransferase subunit 2: cysD (SOJ16_001143).
Sulfite <=> Hydrogen sulfide. Hydrogen sulfide + 3 NADP+ + 3 H2O <=> Sulfite + 3 NADPH + 3 H+ (R00858, EC 1.8.1.2). Catalysed by anaerobic sulfite reductase subunit A: asrA (SOJ16_001146); anaerobic sulfite reductase subunit B: asrB (SOJ16_001147).
Adenylyl sulfate <=> Sulfite. AMP + Sulfite + FAD <=> Adenylyl sulfate + FADH2 (R08553, EC 1.8.99.2). Catalysed by adenylylsulfate reductase, subunit A: SOJ16_001141; adenylylsulfate reductase, subunit B: SOJ16_001142.
3'-Phosphoadenylyl sulfate => Adenylyl sulfate. 3'-Phosphoadenylyl sulfate + H2O <=> Adenylyl sulfate + Orthophosphate (R00508, EC 3.1.3.7). Catalysed by bifunctional oligoribonuclease and PAP phosphatase NrnA: SOJ16_001005.
Sulfite <=> Hydrogen sulfide. Sulfite + 3 NADH + 3 H+ <=> Hydrogen sulfide + 3 NAD+ + 3 H2O (R10146). Catalysed by anaerobic sulfite reductase subunit A: asrA; anaerobic sulfite reductase subunit B: asrB.

Other genes on the map
SOJ16_001132: aliphatic sulfonate ABC transporter substrate-binding protein [K15553]
SOJ16_001134: ABC transporter permease [K15554]
SOJ16_001133: ABC transporter ATP-binding protein [K15555; EC 7.6.2.14]
asrC (SOJ16_001148): sulfite reductase subunit

Modules complete in this genome
Cysteine biosynthesis, serine => cysteine (M00021)
